# Glycerophospholipid metabolism - Ligilactobacillus salivarius CECT 5713
KEGG pathway lsi00564
Organism: Ligilactobacillus salivarius CECT 5713 (Prokaryotes > Bacteria > Bacilli > Ligilactobacillus)
Derived from the reference map by orthology, which does not show that the pathway is active here.
Class: Metabolism > Lipid metabolism

[Reactions]
  Phosphatidate => CDP-diacylglycerol. CTP + Phosphatidate <=> Diphosphate + CDP-diacylglycerol (R01799, EC 2.7.7.41). Catalysed by phosphatidate cytidylyltransferase: cdsA (HN6_00505).
  1,2-Diacyl-sn-glycerol => Phosphatidate. ATP + 1,2-Diacyl-sn-glycerol <=> ADP + Phosphatidate (R02240, EC 2.7.1.107). Catalysed by diacylglycerol kinase (ATP): HN6_01120.
  sn-Glycero-3-phosphocholine => sn-Glycerol 3-phosphate + Choline. sn-Glycero-3-phosphocholine + H2O <=> Choline + sn-Glycerol 3-phosphate (R01030, EC 3.1.4.46). Catalysed by glycerophosphoryl diester phosphodiesterase: HN6_01345, HN6_01429.
  sn-Glycerol 3-phosphate <=> Glycerone phosphate. sn-Glycerol 3-phosphate + NAD+ <=> Glycerone phosphate + NADH + H+ (R00842, EC 1.1.1.94). Catalysed by glycerol-3-phosphate dehydrogenase (NAD(P)+): gpsA (HN6_00307).
  1-Acyl-sn-glycerol 3-phosphate => Phosphatidate. Phosphatidate + CoA <=> 1-Acyl-sn-glycerol 3-phosphate + Acyl-CoA (R02241, EC 2.3.1.51). Catalysed by 1-acyl-sn-glycerol-3-phosphate acyltransferase: plsC (HN6_00466).
  sn-Glycerol 3-phosphate <=> Glycerone phosphate. sn-Glycerol 3-phosphate + NADP+ <=> Glycerone phosphate + NADPH + H+ (R00844, EC 1.1.1.94). Catalysed by glycerol-3-phosphate dehydrogenase (NAD(P)+): gpsA.
  sn-Glycerol 3-phosphate <=> Glycerone phosphate. sn-Glycerol 3-phosphate + Oxygen <=> Glycerone phosphate + Hydrogen peroxide (R00846, EC 1.1.3.21). Catalysed by alpha-glycerophosphate oxidase: glpO (HN6_00093).
  sn-Glycerol 3-phosphate => 1-Acyl-sn-glycerol 3-phosphate. Acyl phosphate + sn-Glycerol 3-phosphate <=> 1-Acyl-sn-glycerol 3-phosphate + Orthophosphate (R12241, EC 2.3.1.275). Catalysed by acyl phosphate:glycerol-3-phosphate acyltransferase: HN6_00719.
  sn-Glycero-3-phosphoethanolamine => Ethanolamine + sn-Glycerol 3-phosphate. sn-Glycero-3-phosphoethanolamine + H2O <=> Ethanolamine + sn-Glycerol 3-phosphate (R01470, EC 3.1.4.46). Catalysed by glycerophosphoryl diester phosphodiesterase: HN6_01345, HN6_01429.
  CDP-diacylglycerol => Phosphatidylglycerophosphate. CDP-diacylglycerol + sn-Glycerol 3-phosphate <=> CMP + Phosphatidylglycerophosphate (R01801, EC 2.7.8.5). Catalysed by CDP-diacylglycerol---glycerol-3-phosphate 3-phosphatidyltransferase: pgsA (HN6_00933).
  Phosphatidylglycerol => Cardiolipin. 2 Phosphatidylglycerol <=> Cardiolipin + Glycerol (R07390, EC 2.7.8.-). Catalysed by cardiolipin synthase A/B: cls (HN6_00592).

[Compounds on the reference map, across all species]
Acyl-CoA; L-Serine; Acetaldehyde; sn-Glycerol 3-phosphate; Glycerone phosphate; Choline; Phosphatidylcholine; Ethanolamine; CDP-diacylglycerol; CDP-choline; Phosphatidylglycerol; Ethanolamine phosphate; Phosphatidylethanolamine; Phosphatidate; CDP-glycerol; CDP-ethanolamine; Choline phosphate; sn-Glycerol 1-phosphate; 1,2-Diacyl-sn-glycerol; sn-Glycero-3-phosphocholine; 1-Acyl-sn-glycerol 3-phosphate; 1-Phosphatidyl-D-myo-inositol; N-Methylethanolamine phosphate; sn-Glycero-3-phosphoethanolamine; Phosphatidyl-N-methylethanolamine; Acetylcholine; Phosphatidylserine; Acylglycerone phosphate; 1-Acylglycerophosphoinositol; L-Serine-phosphoethanolamine; Phosphatidylglycerophosphate; 2-Acyl-sn-glycerol 3-phosphate; 1-Acyl-sn-glycero-3-phosphocholine; 2-Acyl-sn-glycero-3-phosphocholine; Phosphatidyl-N-dimethylethanolamine; 1-Acyl-sn-glycero-3-phosphoethanolamine; 3-(O-Geranylgeranyl)-sn-glycerol 1-phosphate; 2,3-Bis-(O-geranylgeranyl)-sn-glycerol 1-phosphate; 2-Acyl-sn-glycero-3-phosphoethanolamine; 2-Acyl-sn-glycero-3-phosphoserine; Aminoacyl-phosphatidylglycerol; Cardiolipin; Triethanolamine; Diethanolamine; Phosphodimethylethanolamine; CDP-2,3-bis-(O-geranylgeranyl)-sn-glycerol; 1-Acyl-sn-glycero-3-phosphoserine; 1-Acyl-sn-glycero-3-phosphoglycerol; Monolysocardiolipin; Diacylglycerylhomoserine; Diacylglyceryl-N,N,N-trimethylhomoserine; 2,3-Bis-(O-geranylgeranyl)-sn-glycero-1-phospho-L-serine; 2,3-Bis-(O-phytanyl)-sn-glycerol 1-phosphate; Heptaprenylglyceryl phosphate; Heptaprenylglycerol; Diacetylheptaprenylglycerol

[Related pathways]
  Glycolysis / Gluconeogenesis; Glycine, serine and threonine metabolism; Glycerolipid metabolism; Inositol phosphate metabolism; Pyruvate metabolism
